Membrane bioenergetics in Mycobacterium hassiacum DSM 44199
Subsystem of EMBL GEMs Mycobacterium hassiacum DSM 44199, a genome-scale metabolic model of Mycobacterium hassiacum DSM 44199. It holds 3 reactions and 2 genes.
The model file names no subsystems; reactions are grouped by the subsystem or pathway that their identifiers have in BiGG, VMH, KEGG or MetaCyc, so a group may be only a fragment of its pathway.

reaction | equation | compartment | EC | gene rule | PMID
FMNRy: FMN reductase  NADPH dependent | FMN + H+ + NADPH -> NADP+ + Flavin mononucleotide reduced | cytosol | - | - | -
CYTB_B3: Menauinol oxidase  72 protons | 4 H+ [cytosol] + 0.5 O2 [cytosol] + Menaquinol 7 [cytosol] -> H2O [cytosol] + 4 H+ [extracellular space] + Menaquinone 7 [cytosol] | several | - | - | -
NADH4: NADH dehydrogenase  Menaquinone 7  no proton | H+ + NADH + Menaquinone 7 -> NAD+ + Menaquinol 7 | cytosol | - | WP_005627733.1 or WP_005629704.1 | -

Genes: WP_005627733.1, WP_005629704.1